A KEGG organism pathway
Organism: Marichromatium purpuratum (Prokaryotes > Bacteria > other Gammaproteobacteria > Marichromatium)
Projected from a reference pathway through KEGG orthologs, so not all of it need apply to this organism.
Only part of this genome's gene assignments is listed here.

[Reaction sequence 1]
(1) Acetyl-CoA <=> Acetyl phosphate. Acetyl-CoA + Orthophosphate <=> CoA + Acetyl phosphate (R00230, EC 2.3.1.8). Catalysed by phosphate acetyltransferase: MARPU_01865.
(2) Acetyl phosphate <=> Acetate. ATP + Acetate <=> ADP + Acetyl phosphate (R00315, EC 2.7.2.1). Catalysed by acetate kinase: MARPU_01870.

[Reaction sequence 2 (genes listed for only part of it)]
(1) Acetyl-CoA => Pyruvate. 2 Reduced ferredoxin + Acetyl-CoA + CO2 + 2 H+ <=> 2 Oxidized ferredoxin + Pyruvate + CoA (R01196, EC 1.2.7.1, 1.2.7.11). Catalysed by 2-oxoglutarate/2-oxoacid ferredoxin oxidoreductase subunit alpha: MARPU_13675; 2-oxoglutarate/2-oxoacid ferredoxin oxidoreductase subunit beta: MARPU_13670; pyruvate-ferredoxin/flavodoxin oxidoreductase: MARPU_05490, MARPU_10735. Alternatively: Pyruvate + CoA + Oxidized flavodoxin <=> Acetyl-CoA + CO2 + Reduced flavodoxin (R10866, EC 1.2.8.1). Catalysed by pyruvate-ferredoxin/flavodoxin oxidoreductase: MARPU_05490, MARPU_10735.
(2) Pyruvate => Phosphoenolpyruvate. ATP + Pyruvate + H2O <=> AMP + Phosphoenolpyruvate + Orthophosphate (R00199, EC 2.7.9.2). Catalysed by pyruvate, water dikinase: MARPU_06535. Alternatively: ATP + Pyruvate + Orthophosphate <=> AMP + Phosphoenolpyruvate + Diphosphate (R00206, EC 2.7.9.1). Catalysed by pyruvate, orthophosphate dikinase: MARPU_10435.
(3) Phosphoenolpyruvate => Oxaloacetate. Orthophosphate + Oxaloacetate <=> H2O + Phosphoenolpyruvate + CO2 (R00345, EC 4.1.1.31). Catalysed by phosphoenolpyruvate carboxylase: MARPU_07305.
  Alternative to steps 2-3: Pyruvate => Oxaloacetate. ATP + Pyruvate + HCO3- <=> ADP + Orthophosphate + Oxaloacetate (R00344, EC 6.4.1.1). Catalysed by pyruvate carboxylase subunit A: MARPU_11485; pyruvate carboxylase subunit B: MARPU_11480.
(4) Oxaloacetate => (S)-Malate. (S)-Malate + NAD+ <=> Oxaloacetate + NADH + H+ (R00342, EC 1.1.1.37). Catalysed by malate dehydrogenase: MARPU_15675.
(5) (S)-Malate <=> Fumarate. (S)-Malate <=> Fumarate + H2O (R01082, EC 4.2.1.2). Catalysed by fumarate hydratase, class I: MARPU_05510.
(6) Fumarate <=> Succinate. Quinone + Succinate <=> Hydroquinone + Fumarate (R02164, EC 1.3.5.1). Catalysed by succinate dehydrogenase flavoprotein subunit: sdhA (MARPU_00745), sdhA (MARPU_02475); succinate dehydrogenase iron-sulfur subunit: sdhB (MARPU_00740), sdhB (MARPU_02480); succinate dehydrogenase cytochrome b subunit: MARPU_02465; succinate dehydrogenase membrane anchor subunit: MARPU_02470.
(7) Succinate => Succinyl-CoA. ATP + Succinate + CoA <=> ADP + Orthophosphate + Succinyl-CoA (R00405, EC 6.2.1.5). Catalysed by succinyl-CoA synthetase alpha subunit: MARPU_10390; succinyl-CoA synthetase beta subunit: sucC (MARPU_10395).
(8) Succinyl-CoA => 2-Oxoglutarate. 2 Reduced ferredoxin + Succinyl-CoA + CO2 + 2 H+ <=> 2 Oxidized ferredoxin + 2-Oxoglutarate + CoA (R01197, EC 1.2.7.11, 1.2.7.3). Catalysed by 2-oxoglutarate/2-oxoacid ferredoxin oxidoreductase subunit alpha: MARPU_13675; 2-oxoglutarate/2-oxoacid ferredoxin oxidoreductase subunit beta: MARPU_13670.
(9) 2-Oxoglutarate => Isocitrate. Isocitrate + NADP+ <=> 2-Oxoglutarate + CO2 + NADPH + H+ (R00267, EC 1.1.1.42). Catalysed by isocitrate dehydrogenase: MARPU_11610.
(10) Isocitrate => cis-Aconitate. Isocitrate <=> cis-Aconitate + H2O (R01900, EC 4.2.1.3). Catalysed by aconitate hydratase: MARPU_11625.
(11) cis-Aconitate => Citrate. Citrate <=> cis-Aconitate + H2O (R01325, EC 4.2.1.3). Catalysed by aconitate hydratase: MARPU_11625.
(12) Citrate => (3S)-Citryl-CoA. Reaction R01322.
(13) (3S)-Citryl-CoA => Oxaloacetate + Acetyl-CoA. Reaction R00354.

[Further reactions]
  Acetyl-CoA => Malonyl-CoA. ATP + Acetyl-CoA + HCO3- <=> ADP + Orthophosphate + Malonyl-CoA (R00742, EC 6.4.1.2). Catalysed by acetyl-CoA carboxylase, biotin carboxylase subunit: MARPU_01090; acetyl-CoA carboxylase carboxyl transferase subunit alpha: MARPU_13485; acetyl-CoA carboxylase carboxyl transferase subunit beta: MARPU_06770; acetyl-CoA carboxylase biotin carboxyl carrier protein: MARPU_01095.
  Acetoacetyl-CoA => Acetyl-CoA. 2 Acetyl-CoA <=> CoA + Acetoacetyl-CoA (R00238, EC 2.3.1.9). Catalysed by acetyl-CoA C-acetyltransferase: MARPU_01375.
  10-Formyltetrahydrofolate => 5,10-Methenyltetrahydrofolate. 5,10-Methenyltetrahydrofolate + H2O <=> 10-Formyltetrahydrofolate + H+ (R01655, EC 3.5.4.9). Catalysed by methylenetetrahydrofolate dehydrogenase (NADP+) / methenyltetrahydrofolate cyclohydrolase: MARPU_09665.
  5,10-Methenyltetrahydrofolate => 5,10-Methylenetetrahydrofolate. 5,10-Methylenetetrahydrofolate + NADP+ <=> 5,10-Methenyltetrahydrofolate + NADPH (R01220, EC 1.5.1.5). Catalysed by methylenetetrahydrofolate dehydrogenase (NADP+) / methenyltetrahydrofolate cyclohydrolase: MARPU_09665.
  5,10-Methylenetetrahydrofolate => 5-Methyltetrahydrofolate. 5-Methyltetrahydrofolate + NAD+ <=> 5,10-Methylenetetrahydrofolate + NADH + H+ (R07168, EC 1.5.1.54). Catalysed by methylenetetrahydrofolate reductase (NADH): MARPU_13560.
  Acetate => Acetyl-CoA. ATP + Acetate + CoA <=> AMP + Diphosphate + Acetyl-CoA (R00235, EC 6.2.1.1). Catalysed by acetyl-CoA synthetase: MARPU_14615.

The pathway described above: Carbon fixation pathways in prokaryotes - Marichromatium purpuratum
KEGG pathway mpur00720
Class: Metabolism > Energy metabolism

[Modules complete in this genome]
  Phosphate acetyltransferase-acetate kinase pathway, acetyl-CoA => acetate (M00579)
